Carbohydrate-active enzymes of one genome, by CAZy family (locus or protein name [GenBank protein]).
Glycoside Hydrolases (GH) in 2 proteins; GlycosylTransferases (GT) in 8 proteins

GH122 (1): Hbut_0624 [ABM80481.1]
GH130 (1): Hbut_1441 [ABM81265.1]
GT2 (3): Hbut_0463 [ABM80328.1]; Hbut_0763 [ABM80617.1]; Hbut_1170 [ABM81005.1]
GT4 (2): Hbut_1095 [ABM80938.1]; Hbut_1504 [ABM81326.1]
GT66 (1): Hbut_1205 (fragment) [ABM81039.1]
GT115 (1): Hbut_1419 [ABM81243.1]
GTnc (1): Hbut_1505 [ABM81327.1]

Name of this entry: Hyperthermus butylicus DSM 5456.